Galactose metabolism in Actinomyces bowdenii

Class: Carbohydrate metabolism. Proteins placed by automatic annotation (unreviewed entries).

Member: UDP-glucose 4-epimerase (EC 5.1.3.2). Genes: galE (EII10_08980, A0A3P1V7J2)
  UDP-alpha-D-glucose = UDP-alpha-D-galactose [RHEA:22168]
